Nucleotide Salvage Pathway in Paenibacillus fonticola DSM 21315
Subsystem of EMBL GEMs Paenibacillus fonticola DSM 21315, a genome-scale metabolic model of Paenibacillus fonticola DSM 21315. It holds 101 reactions and 64 genes.
The model file names no subsystems; reactions are grouped by the subsystem or pathway that their identifiers have in BiGG, VMH, KEGG or MetaCyc, so a group may be only a fragment of its pathway.

- 2',3'-Cyclic UMP + H2O -> 3'-UMP + H+ in the periplasm. 2',3'-cyclic-nucleotide phosphodiesterase (UMP) (periplasm) (EC 3.1.4.16), encoded by WP_019637443.1.
- 3'-UMP + H2O -> Phosphate + Uridine in the periplasm. 3'-nucleotidase (UMP) (periplasm) (EC 3.1.3.6), encoded by WP_019637443.1.
- 2',3'-Cyclic CMP + H2O -> 3'-cmp + H+ in the periplasm. 2',3'-cyclic-nucleotide phosphodiesterase (CMP) (periplasm) (EC 3.1.4.16), encoded by WP_019637443.1.
- 3'-cmp + H2O -> Cytidine + Phosphate in the periplasm. 3'-nucleotidase (CMP) (periplasm) (EC 3.1.3.6), encoded by WP_019637443.1.
- 2',3'-Cyclic AMP + H2O -> 3'-AMP + H+ in the periplasm. 2',3'-cyclic-nucleotide phosphodiesterase (AMP) (periplasm) (EC 3.1.4.16), encoded by WP_019637443.1.
- 3'-AMP + H2O -> Adenosine + Phosphate in the periplasm. 3'-nucleotidase (AMP) (periplasm) (EC 3.1.3.6), encoded by WP_019637443.1.
- 2',3'-Cyclic GMP + H2O -> 3'-GMP + H+ in the periplasm. 2',3'-cyclic-nucleotide phosphodiesterase (GMP) (periplasm) (EC 3.1.4.16), encoded by WP_019637443.1.
- 3'-GMP + H2O -> Guanosine + Phosphate in the periplasm. 3'-nucleotidase (GMP) (periplasm) (EC 3.1.3.6), encoded by WP_019637443.1.
- AMP + ATP <-> 2 ADP in the cytosol. Adenylate kinase (EC 2.7.4.3), encoded by WP_019635788.1.
- ATP -> CAMP + Diphosphate in the cytosol. Adenylate cyclase (EC 4.6.1.1), no gene assigned.
- CAMP + H2O -> AMP + H+ in the cytosol. 3',5'-cyclic-nucleotide phosphodiesterase (EC 3.1.4.53), encoded by WP_084662606.1.
- ATP + H+ + H2O -> ITP + Ammonium in the cytosol. ATP amine hydrolysis (spontaneous) (EC 3.5.4.18), spontaneous (no gene).
- H2O + ITP -> H+ + IDP + Phosphate in the cytosol. Nucleoside-triphosphatase (ITP) (EC 3.6.1.5), encoded by WP_019639078.1.
- H2O + ITP -> H+ + IMP + Diphosphate in the cytosol. Nucleoside triphosphate pyrophosphorylase (itp) (EC 3.6.1.8), encoded by WP_019640018.1.
- Cytosine + H+ + H2O -> Ammonium + Uracil in the cytosol. Cytosine deaminase (EC 3.5.4.1), encoded by WP_019638923.1 or WP_019639828.1.
- Deoxyuridine + Phosphate <-> 2-Deoxy-D-ribose 1-phosphate + Uracil in the cytosol. Deoxyuridine phosphorylase (EC 2.4.2.4), encoded by WP_019637484.1 or WP_019637627.1.
- Deoxyadenosine + Phosphate <-> 2-Deoxy-D-ribose 1-phosphate + Adenine in the cytosol. Purine-nucleoside phosphorylase (Deoxyadenosine) (EC 2.4.2.1), encoded by WP_019637484.1 or WP_019637628.1 or WP_019639024.1.
- Deoxyguanosine + Phosphate <-> 2-Deoxy-D-ribose 1-phosphate + Guanine in the cytosol. Purine-nucleoside phosphorylase (Deoxyguanosine) (EC 2.4.2.4), encoded by WP_019637484.1 or WP_019637628.1 or WP_019639024.1.
- Deoxyinosine + Phosphate <-> 2-Deoxy-D-ribose 1-phosphate + Hypoxanthine in the cytosol. Purine-nucleoside phosphorylase (Deoxyinosine) (EC 2.4.2.4), encoded by WP_019637484.1 or WP_019637628.1 or WP_019639024.1.
- Phosphate + Thymidine <-> 2-Deoxy-D-ribose 1-phosphate + Thymine in the cytosol. Thymidine phosphorylase (EC 2.4.2.4), encoded by WP_019637627.1.
- H2O + Hypoxanthine + NAD+ -> H+ + NADH + Xanthine in the cytosol. Hypoxanthine dehydrogenase (EC 1.17.1.4), encoded by WP_019639729.1 or WP_019639730.1.
- Phosphate + Xanthosine <-> Alpha-D-Ribose 1-phosphate + Xanthine in the cytosol. Purine-nucleoside phosphorylase (Xanthosine) (EC 2.4.2.1), encoded by WP_019637484.1 or WP_019637628.1 or WP_019639024.1.
- Adenosine + Phosphate <-> Adenine + Alpha-D-Ribose 1-phosphate in the cytosol. Purine-nucleoside phosphorylase (Adenosine) (EC 2.4.2.1), encoded by WP_019637484.1 or WP_019637628.1 or WP_019639024.1.
- Adenine + H+ + H2O -> Hypoxanthine + Ammonium in the cytosol. Adenine deaminase (EC 3.5.4.2), encoded by WP_019640203.1.
- Hypoxanthine + 5-Phospho-alpha-D-ribose 1-diphosphate -> IMP + Diphosphate in the cytosol. Hypoxanthine phosphoribosyltransferase (Hypoxanthine) (EC 2.4.2.8), encoded by WP_019640007.1.
- Inosine + Phosphate <-> Hypoxanthine + Alpha-D-Ribose 1-phosphate in the cytosol. Purine-nucleoside phosphorylase (Inosine) (EC 2.4.2.15), encoded by WP_019637484.1 or WP_019637628.1 or WP_019639024.1.
- Guanosine + Phosphate <-> Guanine + Alpha-D-Ribose 1-phosphate in the cytosol. Purine-nucleoside phosphorylase (Guanosine) (EC 2.4.2.15), encoded by WP_019637484.1 or WP_019637628.1 or WP_019639024.1.
- Guanine + H+ + H2O -> Ammonium + Xanthine in the cytosol. Guanine deaminase (EC 3.5.4.3), encoded by WP_026342260.1.
- H2O + NAD+ + Xanthine -> H+ + NADH + Urate in the cytosol. Xanthine dehydrogenase (EC 1.17.1.4), encoded by WP_019639729.1 or WP_019639730.1.
- 5-Phospho-alpha-D-ribose 1-diphosphate + Xanthine -> Diphosphate + Xanthosine 5'-phosphate in the cytosol. Xanthine phosphoribosyltransferase (EC 2.4.2.8), encoded by WP_019635243.1 or WP_026342455.1.
- H2O + Xanthosine 5'-phosphate -> Phosphate + Xanthosine in the cytosol. 5'-nucleotidase (XMP) (EC 3.1.3.5), encoded by WP_019636970.1.
- H2O + Xanthosine -> D-Ribose + Xanthine in the cytosol. Xanthosine hydrolase (EC 3.2.2.1), encoded by WP_019636593.1 or WP_026342146.1.
- Guanine + 5-Phospho-alpha-D-ribose 1-diphosphate -> GMP + Diphosphate in the cytosol. Guanine phosphoribosyltransferase (EC 2.4.2.8), encoded by WP_019639473.1 or WP_019640007.1.
- ATP + GMP <-> ADP + GDP in the cytosol. Guanylate kinase (GMP:ATP) (EC 2.7.4.8), encoded by WP_019639067.1.
- GMP + H2O -> Guanosine + Phosphate in the cytosol. 5'-nucleotidase (GMP) (EC 3.1.3.5), encoded by WP_019636970.1.
- Phosphate + Uridine <-> Alpha-D-Ribose 1-phosphate + Uracil in the cytosol. Pyrimidine-nucleoside phosphorylase (uracil) (EC 2.4.2.3), encoded by WP_019637627.1.
- H+ + NADH + O2 + Uracil -> NAD+ + Ureidoacrylate peracid in the cytosol. Pyrimidine oxygenase, no gene assigned.
- H2O + Ureidoacrylate peracid -> Carbamate + H+ + Peroxyaminoacrylate in the cytosol. Peroxyureidoacrylate hydrolase (EC 3.5.1.110), encoded by WP_019636552.1.
- Carbamate + 2 H+ -> CO2 + Ammonium in the cytosol. Carbamate deaminase (EC 4.2.1.104), spontaneous (no gene).
- NADH + Peroxyaminoacrylate -> 3-Aminoacrylate + H2O + NAD+ in the cytosol. Peroxyaminoacrylate reductase, encoded by WP_019635251.1 or WP_019638156.1.
- 3-Aminoacrylate + H+ + H2O -> Malonate semialdehyde + Ammonium in the cytosol. 3-aminoacrylate hydrolase (EC 3.5.1.-), encoded by WP_084662791.1.
- 5-Phospho-alpha-D-ribose 1-diphosphate + Uracil -> Diphosphate + UMP in the cytosol. Uracil phosphoribosyltransferase (EC 2.4.2.9), encoded by WP_019635564.1 or WP_019636211.1.
- H2O + UMP -> Phosphate + Uridine in the cytosol. 5'-nucleotidase (UMP) (EC 3.1.3.5), encoded by WP_019636970.1 or WP_019638620.1 or WP_019639655.1.
- ATP + UMP <-> ADP + UDP in the cytosol. UMP kinase (EC 2.7.4.4), encoded by WP_019638046.1 or WP_019638959.1.
- Adenine + 5-Phospho-alpha-D-ribose 1-diphosphate -> AMP + Diphosphate in the cytosol. Adenine phosphoribosyltransferase (EC 2.4.2.8), encoded by WP_019639473.1.
- ATP + CMP <-> ADP + CDP in the cytosol. Cytidylate kinase (CMP) (EC 2.7.4.25), encoded by WP_019638959.1.
- ATP + CDP <-> ADP + CTP in the cytosol. Nucleoside-diphosphate kinase (ATP:CDP) (EC 2.7.4.6), encoded by WP_019640365.1.
- CTP + H2O -> CDP + H+ + Phosphate in the cytosol. Nucleoside-triphosphatase (CTP) (EC 3.6.1.5), encoded by WP_019639078.1.
- CDP + Reduced thioredoxin -> DCDP + H2O + Oxidized thioredoxin in the cytosol. Ribonucleoside-diphosphate reductase (CDP) (EC 1.17.4.1), encoded by WP_019635924.1 or WP_019636391.1 or (WP_019635332.1 and WP_019635333.1) or (WP_019639767.1 and WP_019639769.1 and WP_084662889.1).
- ATP + DCMP <-> ADP + DCDP in the cytosol. Cytidylate kinase (dCMP) (EC 2.7.4.25), encoded by WP_019638959.1.
- ATP + DCDP <-> ADP + DCTP in the cytosol. Nucleoside-diphosphate kinase (ATP:dCDP) (EC 2.7.4.6), encoded by WP_019640365.1.
- DCTP + H2O -> DCMP + H+ + Diphosphate in the cytosol. Nucleoside triphosphate pyrophosphorylase (dctp) (EC 3.6.1.65), encoded by WP_019637994.1 or WP_019640018.1.
- DCMP + H2O -> Deoxycytidine + Phosphate in the cytosol. 5'-nucleotidase (dCMP) (EC 3.1.3.89), encoded by WP_019636970.1 or WP_019640327.1.
- Deoxycytidine + H+ + H2O -> Deoxyuridine + Ammonium in the cytosol. Deoxycytidine deaminase (EC 3.5.4.5), encoded by WP_084662678.1.
- ATP + Deoxyuridine -> ADP + DUMP + H+ in the cytosol. Deoxyuridine kinase (ATP:Deoxyuridine) (EC 2.7.1.21), encoded by WP_019640452.1.
- DUMP + H2O -> Deoxyuridine + Phosphate in the cytosol. 5'-nucleotidase (dUMP) (EC 3.1.3.89), encoded by WP_019636970.1 or WP_019638620.1 or WP_019639655.1 or WP_019640327.1.
- DUMP + 5,10-Methylenetetrahydrofolate -> 7,8-Dihydrofolate + DTMP in the cytosol. Thymidylate synthase (EC 2.1.1.45), encoded by WP_019638657.1.
- ATP + DTMP <-> ADP + DTDP in the cytosol. DTMP kinase (EC 2.7.4.9), encoded by WP_019640048.1.
- ATP + DTDP <-> ADP + DTTP in the cytosol. Nucleoside-diphosphate kinase (ATP:dTDP) (EC 2.7.4.6), encoded by WP_019640365.1.
- DTTP + H2O -> DTMP + H+ + Diphosphate in the cytosol. Nucleoside triphosphate pyrophosphorylase (dttp) (EC 3.6.1.19), encoded by WP_019640018.1.
- DTMP + H2O -> Phosphate + Thymidine in the cytosol. 5'-nucleotidase (dTMP) (EC 3.1.3.89), encoded by WP_019636970.1 or WP_019638620.1 or WP_019639655.1 or WP_019640327.1.
- ATP + Thymidine -> ADP + DTMP + H+ in the cytosol. Thymidine kinase (ATP:thymidine) (EC 2.7.1.21), encoded by WP_019640452.1.
- ATP + DUMP <-> ADP + DUDP in the cytosol. Uridylate kinase (dUMP) (EC 2.7.4.9), encoded by WP_019638046.1 or WP_019638959.1 or WP_019640048.1.
- ATP + DUDP <-> ADP + DUTP in the cytosol. Nucleoside-diphosphate kinase (ATP:dUDP) (EC 2.7.4.6), encoded by WP_019640365.1.
- DUTP + H2O -> DUMP + H+ + Diphosphate in the cytosol. DUTP diphosphatase (EC 3.6.1.23), encoded by WP_033404098.1.
- CTP + H2O -> CMP + H+ + Diphosphate in the cytosol. Nucleoside triphosphate pyrophosphorylase (ctp) (EC 3.6.1.8), encoded by WP_019637994.1 or WP_019640018.1.
- CTP + Reduced thioredoxin -> DCTP + H2O + Oxidized thioredoxin in the cytosol. Ribonucleoside triphosphate reductase  CTP (EC 1.17.4.2), encoded by WP_019635330.1 or WP_019635894.1.
- 2 GTP -> 2 Diphosphate + Cyclic diguanosine monophosphate in the cytosol. Diguanylate cyclase, encoded by WP_019636078.1 or WP_019636372.1 or WP_019636573.1 or WP_019637272.1 or WP_019637382.1 or WP_019637680.1 or WP_019637898.1 or WP_019639374.1 or WP_019640146.1 or WP_026342292.1.
- GTP + H+ + H2O -> Ammonium + XTP in the cytosol. GTP amine hydrolysis (spontaneous), spontaneous (no gene).
- H2O + XTP -> H+ + Diphosphate + Xanthosine 5'-phosphate in the cytosol. Nucleoside triphosphate pyrophosphorylase (xtp) (EC 3.6.1.66), encoded by WP_019638508.1.
- H2O + Inosine -> Hypoxanthine + D-Ribose in the cytosol. Inosine hydrolase (EC 3.2.2.8), encoded by WP_019636593.1 or WP_026342146.1.
- H2O + 5-Phosphoguanylyl(3->5)guanosine -> 2 GMP + H+ in the cytosol. Linear diguanylate phosphodiesterase, no gene assigned.
- ATP + GDP <-> ADP + GTP in the cytosol. Nucleoside-diphosphate kinase (ATP:GDP) (EC 2.7.4.6), encoded by WP_019640365.1.
- ATP + UDP <-> ADP + UTP in the cytosol. Nucleoside-diphosphate kinase (ATP:UDP) (EC 2.7.4.6), encoded by WP_019640365.1.
- H2O + UTP -> H+ + Diphosphate + UMP in the cytosol. Nucleoside triphosphate pyrophosphorylase (utp) (EC 3.6.1.8), encoded by WP_019640018.1.
- Reduced thioredoxin + UTP -> DUTP + H2O + Oxidized thioredoxin in the cytosol. Ribonucleoside triphosphate reductase  UTP (EC 1.17.4.2), encoded by WP_019635330.1 or WP_019635894.1.
- ATP + H+ + Nicotinate D-ribonucleotide <-> Deamino-NAD+ + Diphosphate in the cytosol. Nicotinate-nucleotide adenylyltransferase (EC 2.7.7.18), encoded by WP_019636720.1.
- CMP + H2O -> Cytidine + Phosphate in the cytosol. 5'-nucleotidase (CMP) (EC 3.1.3.91), encoded by WP_019636970.1.
- Cytidine + H+ + H2O -> Ammonium + Uridine in the cytosol. Cytidine deaminase (EC 3.5.4.5), encoded by WP_084662678.1.
- AMP + H2O -> Adenosine + Phosphate in the cytosol. 5'-nucleotidase (AMP) (EC 3.1.3.5), encoded by WP_019636970.1.
- GTP + H2O -> GDP + H+ + Phosphate in the cytosol. Nucleoside-triphosphatase (GTP) (EC 3.6.5.6), encoded by WP_019639078.1.
- GTP + H2O -> GMP + H+ + Diphosphate in the cytosol. Nucleoside triphosphate pyrophosphorylase (gtp) (EC 3.6.1.8), encoded by WP_019640018.1.
- ATP + H2O -> AMP + H+ + Diphosphate in the cytosol. Nucleoside triphosphate pyrophosphorylase (atp) (EC 3.6.1.8), encoded by WP_019640018.1.
- GTP + H2O -> Guanosine + Inorganic triphosphate in the cytosol. Nucleoside triphosphate tripolyhydrolase, encoded by WP_019638466.1.
- ADP + Reduced thioredoxin -> DADP + H2O + Oxidized thioredoxin in the cytosol. Ribonucleoside-diphosphate reductase (ADP) (EC 1.17.4.1), encoded by WP_019635924.1 or WP_019636391.1 or (WP_019635332.1 and WP_019635333.1) or (WP_019639767.1 and WP_019639769.1 and WP_084662889.1).
- ATP + DAMP <-> ADP + DADP in the cytosol. Deoxyadenylate kinase (EC 2.7.4.3), encoded by WP_019635788.1 or WP_019640397.1.
- ATP + DADP <-> ADP + DATP in the cytosol. Nucleoside-diphosphate kinase (ATP:dADP) (EC 2.7.4.6), encoded by WP_019640365.1.
- DATP + H+ + H2O -> DITP + Ammonium in the cytosol. DATP amine hydrolysis (spontaneous), spontaneous (no gene).
- DITP + H2O -> DIMP + H+ + Diphosphate in the cytosol. Nucleoside triphosphate pyrophosphorylase (ditp) (EC 3.6.1.66), encoded by WP_019638508.1 or WP_019640018.1.
- DIMP + H2O -> Deoxyinosine + Phosphate in the cytosol. 5'-nucleotidase (dIMP), encoded by WP_019640327.1.
- DATP + H2O -> DAMP + H+ + Diphosphate in the cytosol. Nucleoside triphosphate pyrophosphorylase (datp) (EC 3.6.1.19), encoded by WP_019640018.1.
- DAMP + H2O -> Deoxyadenosine + Phosphate in the cytosol. 5'-nucleotidase (dAMP) (EC 3.1.3.89), encoded by WP_019636970.1 or WP_019640327.1.
- GDP + Reduced thioredoxin -> DGDP + H2O + Oxidized thioredoxin in the cytosol. Ribonucleoside-diphosphate reductase (GDP) (EC 1.17.4.1), encoded by WP_019635924.1 or WP_019636391.1 or (WP_019635332.1 and WP_019635333.1) or (WP_019639767.1 and WP_019639769.1 and WP_084662889.1).
- ATP + DGMP <-> ADP + DGDP in the cytosol. Deoxyguanylate kinase (dGMP:ATP) (EC 2.7.4.8), encoded by WP_019639067.1.
- ATP + DGDP <-> ADP + DGTP in the cytosol. Nucleoside-diphosphate kinase (ATP:dGDP) (EC 2.7.4.6), encoded by WP_019640365.1.
- DGTP + H2O -> DGMP + H+ + Diphosphate in the cytosol. Nucleoside triphosphate pyrophosphorylase (dgtp) (EC 3.6.1.19), encoded by WP_019640018.1.
- DGMP + H2O -> Deoxyguanosine + Phosphate in the cytosol. 5'-nucleotidase (dGMP) (EC 3.1.3.89), encoded by WP_019636970.1 or WP_019640327.1.
- DGTP + H2O -> Deoxyguanosine + Inorganic triphosphate in the cytosol. Nucleoside triphosphate tripolyhydrolase (EC 3.1.5.1), encoded by WP_019638466.1.
- Reduced thioredoxin + UDP -> DUDP + H2O + Oxidized thioredoxin in the cytosol. Ribonucleoside-diphosphate reductase (UDP) (EC 1.17.4.1), encoded by WP_019635924.1 or WP_019636391.1 or (WP_019635332.1 and WP_019635333.1) or (WP_019639767.1 and WP_019639769.1 and WP_084662889.1).
- ATP + Reduced thioredoxin -> DATP + H2O + Oxidized thioredoxin in the cytosol. Ribonucleoside triphosphate reductase  ATP (EC 1.17.4.2), encoded by WP_019635330.1 or WP_019635894.1.
- GTP + Reduced thioredoxin -> DGTP + H2O + Oxidized thioredoxin in the cytosol. Ribonucleoside triphosphate reductase  GTP (EC 1.17.4.2), encoded by WP_019635330.1 or WP_019635894.1.